Ubiquinone biosynthesis in Candidatus Symbiobacter mobilis CR

Genome GCF_000477435.1 (Betaproteobacteria); 5 of 9 orthologous groups present.

- UbiD, 3-polyprenyl-4-hydroxybenzoate decarboxylase catalytic subunit (COG0043; EC 4.1.1.98): CENROD_RS00710 (WP_022771135.1, 494 aa)
- UbiX, 3-polyprenyl-4-hydroxybenzoate decarboxylase partner subunit (COG0163; EC 2.5.1.129): CENROD_RS00715 (WP_022771136.1, 198 aa)
- UbiH, 2-polyprenyl-6-methoxyphenol hydroxylase (COG0654; EC 1.14.13.240): CENROD_RS02375 (WP_022771480.1, 404 aa)
- AarF, Probable protein kinase of UbiI (COG0661): CENROD_RS00895 (WP_022771168.1, 520 aa)
- UbiG, 2-polyprenyl-6-hydroxyphenol methylase (COG2227; EC 2.1.1.222): CENROD_RS00035 (WP_022770970.1, 296 aa), CENROD_RS02205 (WP_022771439.1, 273 aa), CENROD_RS05435 (WP_022772197.1, 293 aa), CENROD_RS10125 (WP_022775731.1, 243 aa), CENROD_RS12160 (WP_022776692.1, 236 aa), CENROD_RS12805 (WP_022770974.1, 322 aa), CENROD_RS13265 (WP_022775811.1, 265 aa), CENROD_RS14040 (WP_274518156.1, 109 aa)
Not found in this genome: UbiC (COG3161), UbiA (COG0382), COQ7 (COG2941), COQ4 (COG5031)
